Target: Rfxank
Organism: Mus musculus (translated from human by orthology)
Identifier: Q9Z205
Protein name: DNA-binding protein RFXANK

Regulation collected from pathway and interaction resources:
Raf1 (RAF proto-oncogene serine/threonine-protein kinase) acts on Rfxank [BioGRID, HINT, HPRD, NetPath, PhosphoPoint; PMID 10329666, 33961781, 37045861]
Signalling regulators without a cited paper, each activates Rfxank: Cd40lg [Wang]
Foxp3 (Forkhead box protein P3) regulates transcription of Rfxank [HTRIdb; PMID 20554955]
Binding partners, no direction known: Hdac4 [ELM, HINT, HPRD, LMPID; PMID 15964851, 16236793, 22649097]; Hdac5 [ELM, HPRD, LMPID; PMID 16236793, 22649097, 15964851]; Nfkbil1 [InnateDB, SPIKE; PMID 17353931]; Rfx5 [ELM, HINT, HPRD, InnateDB, IntAct, LMPID, Lit-BM-17; PMID 22649097, 25752541, 10825209, 10938133, 19465385, 33961781, 15964851, 20211142]; Rfx7 [ELM, HINT, IntAct; PMID 25752541, 31864703, 33961781]; Rfxap [HINT, HPRD, IntAct, Lit-BM-17; PMID 10825209, 10938133, 11463838, 25752541, 33961781]